Organism: Oryza alta
Source: MapMan bin assignment (PLAZA 5.0)

Lactoyl-glutathione lyase (7):
GWHGAZTO093825, GWHGAZTO082828, GWHGAZTO047041, GWHGAZTO082465, GWHGAZTO033407, GWHGAZTO069369, GWHGAZTO017713

Hydroxy-acyl-glutathione hydrolase (4):
GWHGAZTO052289, GWHGAZTO074046, GWHGAZTO023908, GWHGAZTO098698

Glutathione-independent glyoxalase (2):
GWHGAZTO032051, GWHGAZTO046037

D-lactate dehydrogenase (1):
GWHGAZTO042156

MapMan bin: Cellular respiration > glycolysis > methylglyoxal degradation
Identifier: 2.1.2
Parent bin: Cellular respiration > glycolysis
Child terms with annotated genes: Cellular respiration > glycolysis > methylglyoxal degradation > lactoyl-glutathione lyase (GLX1) (7); Cellular respiration > glycolysis > methylglyoxal degradation > hydroxy-acyl-glutathione hydrolase (GLX2) (4); Cellular respiration > glycolysis > methylglyoxal degradation > glutathione-independent glyoxalase (GLY-III) (2); Cellular respiration > glycolysis > methylglyoxal degradation > D-lactate dehydrogenase (1)
